A KEGG organism pathway
Organism: Sphingomonas sanguinis (Prokaryotes > Bacteria > Alphaproteobacteria > Sphingomonas)
The steps and any description are KEGG's general ones. This genome's genes are matched to them by orthology.

Genes:
* KV697_04720: peptidylprolyl isomerase [K03767; EC 5.2.1.8]
* KV697_18660: peptidylprolyl isomerase [K03767; EC 5.2.1.8]

This pathway is Viral life cycle - HIV-1 - Sphingomonas sanguinis.
KEGG pathway ssag03250
Class: Genetic Information Processing > Information processing in viruses
